Organism: Mus musculus (translated from human by orthology)

Regulation collected from pathway and interaction resources:
Ar (Androgen receptor) regulates transcription of [this gene product] [HTRIdb; PMID 20610535]
Qrich1 induces transcription of [this gene product] [SIGNOR; PMID 33384352]
Transcription factors without a cited paper, each regulates transcription of [this gene product]: E2f4 [JASPAR, PAZAR, RegNetwork, TRED, DoRothEA confidence A]

Target: Vars2
Identifier: Q3U2A8
Protein name: Valine--tRNA ligase, mitochondrial